# Aqcoe5G374900 targets

Organism: Aquilegia coerulea
Source: PlantRegMap
Method: promoter scan with the factor's binding motif, no further support

Genes with the motif in their promoter (211):
Aqcoe7G057000, Aqcoe3G167700, Aqcoe7G262800, Aqcoe2G230300, Aqcoe2G216900, Aqcoe7G390300, Aqcoe4G091800, Aqcoe5G194800, Aqcoe2G315700, Aqcoe2G289300, Aqcoe7G159400, Aqcoe1G383400, Aqcoe1G431500, Aqcoe7G175700, Aqcoe1G079300, Aqcoe1G218700, Aqcoe7G129400, Aqcoe5G423400, Aqcoe3G087500, Aqcoe1G209000, Aqcoe5G138300, Aqcoe5G275400, Aqcoe3G345100, Aqcoe5G354500, Aqcoe2G429400,
Aqcoe3G330100, Aqcoe5G281900, Aqcoe5G293000, Aqcoe4G084800, Aqcoe5G432500, Aqcoe2G299500, Aqcoe4G216200, Aqcoe5G162900, Aqcoe7G296700, Aqcoe5G429700, Aqcoe2G262300, Aqcoe1G141900, Aqcoe2G086900, Aqcoe5G396300, Aqcoe5G300900, Aqcoe1G079400, Aqcoe5G180000, Aqcoe1G180700, Aqcoe2G345600, Aqcoe6G292800, Aqcoe4G078800, Aqcoe2G041600, Aqcoe2G125800, Aqcoe4G175100, Aqcoe1G314100,
Aqcoe5G040700, Aqcoe1G045800, Aqcoe1G074800, Aqcoe1G155200, Aqcoe2G363500, Aqcoe2G100600, Aqcoe4G082400, Aqcoe4G214000, Aqcoe2G159400, Aqcoe6G142100, Aqcoe6G121900, Aqcoe6G159100, Aqcoe7G277300, Aqcoe6G195000, Aqcoe4G000300, Aqcoe7G381000, Aqcoe1G012700, Aqcoe4G200700, Aqcoe2G419300, Aqcoe3G298200, Aqcoe2G351400, Aqcoe5G143200, Aqcoe7G151500, Aqcoe5G281000, Aqcoe1G180500,
Aqcoe1G458900, Aqcoe7G436000, Aqcoe3G428300, Aqcoe7G405400, Aqcoe7G288400, Aqcoe4G266300, Aqcoe5G051500, Aqcoe3G110200, Aqcoe6G309500, Aqcoe6G210300, Aqcoe5G149100, Aqcoe5G087400, Aqcoe6G066400, Aqcoe5G045100, Aqcoe1G056200, Aqcoe5G237400, Aqcoe4G194400, Aqcoe3G099500, Aqcoe3G210200, Aqcoe7G206700, Aqcoe4G266600, Aqcoe7G108100, Aqcoe1G342100, Aqcoe4G218900, Aqcoe3G168200,
Aqcoe3G031100, Aqcoe3G376200, Aqcoe7G287600, Aqcoe5G325700, Aqcoe6G299900, Aqcoe7G358100, Aqcoe6G114500, Aqcoe3G347700, Aqcoe6G309600, Aqcoe1G421900, Aqcoe1G051300, Aqcoe3G124600, Aqcoe5G354900, Aqcoe6G308900, Aqcoe7G034900, Aqcoe7G387500, Aqcoe7G085800, Aqcoe5G146300, Aqcoe5G099900, Aqcoe6G211400, Aqcoe4G069300, Aqcoe2G261400, Aqcoe4G194300, Aqcoe5G341800, Aqcoe3G189500,
Aqcoe3G136900, Aqcoe5G099800, Aqcoe7G426100, Aqcoe1G139700, Aqcoe2G163500, Aqcoe5G352300, Aqcoe6G094000, Aqcoe5G423100, Aqcoe3G375400, Aqcoe6G297900, Aqcoe5G198100, Aqcoe1G257700, Aqcoe5G310900, Aqcoe5G010500, Aqcoe3G198500, Aqcoe2G419400, Aqcoe3G200500, Aqcoe0103s0002, Aqcoe1G090200, Aqcoe7G210300, Aqcoe3G206000, Aqcoe7G222600, Aqcoe0058s0001, Aqcoe5G074200, Aqcoe3G252400,
Aqcoe6G090600, Aqcoe4G223500, Aqcoe4G043700, Aqcoe4G239100, Aqcoe7G265100, Aqcoe6G159000, Aqcoe1G438300, Aqcoe3G068300, Aqcoe2G336500, Aqcoe7G151400, Aqcoe4G209000, Aqcoe3G148000, Aqcoe6G089000, Aqcoe1G223100, Aqcoe2G237000, Aqcoe2G213000, Aqcoe7G315200, Aqcoe5G161700, Aqcoe2G248300, Aqcoe6G158900, Aqcoe1G298100, Aqcoe3G256800, Aqcoe2G347700, Aqcoe5G190600, Aqcoe2G197100,
Aqcoe5G354600, Aqcoe7G343700, Aqcoe2G215700, Aqcoe5G378300, Aqcoe1G000900, Aqcoe3G167800, Aqcoe7G060600, Aqcoe2G355600, Aqcoe6G036000, Aqcoe2G314000, Aqcoe1G008200, Aqcoe5G311500, Aqcoe7G158800, Aqcoe2G052900, Aqcoe1G251600, Aqcoe6G231400, Aqcoe6G014800, Aqcoe3G257300, Aqcoe7G383200, Aqcoe1G466900, Aqcoe5G373000, Aqcoe1G364800, Aqcoe2G420200, Aqcoe4G079100, Aqcoe5G127000,
Aqcoe4G112500, Aqcoe5G303700, Aqcoe3G317700, Aqcoe6G034600, Aqcoe3G252100, Aqcoe2G055000, Aqcoe1G345300, Aqcoe3G323500, Aqcoe7G076000, Aqcoe2G141700, Aqcoe1G300600
